Organism: Micromonas commoda
Source: MapMan bin assignment (PLAZA 5.0)

Genes assigned to this bin (1):
- MCO08G151

MapMan bin: Nucleotide metabolism > purines > catabolism > urate oxidase (UOX)
Identifier: 6.1.5.5
Parent bin: Nucleotide metabolism > purines > catabolism
